Paenibacillus sp. JJ778
=======================

Carbohydrate-active enzymes of this genome, by CAZy family (locus or protein name [GenBank protein]).
Taxonomy ID: 3435411
Lineage: cellular organisms; Bacteria; Bacillati; Bacillota; Bacilli; Caryophanales; Paenibacillaceae; Paenibacillus; unclassified Paenibacillus
Glycoside Hydrolases (GH) in 187 proteins; GlycosylTransferases (GT) in 57 proteins; Polysaccharide Lyases (PL) in 14 proteins; Carbohydrate Esterases (CE) in 20 proteins; Carbohydrate-Binding Modules (CBM) in 76 proteins

GH1 (13): ACRRQ4_19020 [XWN45712.1]; ACRRQ4_13955 [XWN50492.1]; ACRRQ4_22565 [XWN46383.1]; ACRRQ4_26430 [XWN47087.1]; ACRRQ4_01325 [XWN48157.1]; ACRRQ4_18420 [XWN45596.1]; ACRRQ4_13660 [XWN50441.1]; ACRRQ4_04595 [XWN48738.1]; ACRRQ4_16360 [XWN45219.1]; ACRRQ4_22560 [XWN46382.1]; ACRRQ4_15395 [XWN50770.1]; ACRRQ4_18360 [XWN45584.1]; ACRRQ4_23440 [XWN46547.1]
GH2 (8): ACRRQ4_10640 [XWN49867.1]; ACRRQ4_15255 [XWN50743.1]; ACRRQ4_12065 [XWN50138.1]; ACRRQ4_06960 [XWN49180.1]; ACRRQ4_26465 (fragment) [XWN47094.1]; ACRRQ4_14470 [XWN50591.1]; ACRRQ4_12495 [XWN50220.1]; ACRRQ4_11015 [XWN49937.1]
GH2+CBM6 (1): ACRRQ4_05095 [XWN48829.1]
GH3 (12): ACRRQ4_01185 [XWN48131.1]; ACRRQ4_02105 (NagZ) [XWN48267.1]; ACRRQ4_13360 (NagZ) [XWN50385.1]; ACRRQ4_15235 [XWN50739.1]; ACRRQ4_15600 [XWN45074.1]; ACRRQ4_09275 (BglX) [XWN49613.1]; ACRRQ4_04805 [XWN48775.1]; ACRRQ4_25045 [XWN51029.1]; ACRRQ4_04025 [XWN48626.1]; ACRRQ4_10810 [XWN49901.1]; ACRRQ4_20225 (NagZ) [XWN45946.1]; ACRRQ4_01125 [XWN48120.1]
GH3+CBM6 (1): ACRRQ4_28690 [XWN47499.1]
GH4 (3): ACRRQ4_01270 [XWN48146.1]; ACRRQ4_15410 [XWN50773.1]; ACRRQ4_05485 [XWN48903.1]
GH5 (2): ACRRQ4_13610 [XWN50919.1]; ACRRQ4_12335 [XWN50189.1]
GH5+CBM13 (1): ACRRQ4_15055 [XWN50705.1]
GH5+CBM46 (1): ACRRQ4_13650 [XWN50439.1]
GH6+CBM3 (1): ACRRQ4_05465 [XWN48900.1]
GH8 (1): ACRRQ4_15080 [XWN50709.1]
GH9+CBM3+CBM3 (1): ACRRQ4_06115 [XWN50850.1]
GH10 (2): ACRRQ4_23255 [XWN46513.1]; ACRRQ4_30210 [XWN47784.1]
GH11 (1): ACRRQ4_15095 [XWN50712.1]
GH13 (5): ACRRQ4_16055 [XWN45163.1]; ACRRQ4_12840 (TreC) [XWN50288.1]; ACRRQ4_16050 [XWN45162.1]; ACRRQ4_28940 [XWN47547.1]; ACRRQ4_12825 [XWN50285.1]
GH13+CBM20 (1): ACRRQ4_05025 [XWN48816.1]
GH16 (2): ACRRQ4_15655 (BglS) [XWN45085.1]; ACRRQ4_16575 [XWN45252.1]
GH18 (4): ACRRQ4_06205 [XWN49039.1]; ACRRQ4_12440 [XWN50209.1]; ACRRQ4_26000 [XWN47003.1]; ACRRQ4_14425 [XWN50583.1]
GH18+CBM12 (1): ACRRQ4_29855 [XWN47717.1]
GH23 (3): ACRRQ4_21500 [XWN46177.1]; ACRRQ4_19585 [XWN45822.1]; ACRRQ4_09870 [XWN49729.1]
GH25 (1): ACRRQ4_06595 [XWN49111.1]
GH26 (1): ACRRQ4_08595 [XWN49484.1]
GH27 (2): ACRRQ4_04265 [XWN48673.1]; ACRRQ4_14930 [XWN50680.1]
GH28 (1): ACRRQ4_02360 [XWN48314.1]
GH29 (4): ACRRQ4_14025 [XWN50506.1]; ACRRQ4_06185 [XWN49035.1]; ACRRQ4_01140 [XWN48123.1]; ACRRQ4_01160 [XWN48126.1]
GH30 (4): ACRRQ4_04810 [XWN50836.1]; ACRRQ4_30200 [XWN47782.1]; ACRRQ4_22745 [XWN46417.1]; ACRRQ4_14000 [XWN50501.1]
GH30+CBM13 (1): ACRRQ4_22730 [XWN46414.1]
GH30+CBM35 (1): ACRRQ4_10560 [XWN49852.1]
GH31 (1): ACRRQ4_10800 (YicI) [XWN49899.1]
GH32 (3): ACRRQ4_23220 [XWN46507.1]; ACRRQ4_13635 [XWN50436.1]; ACRRQ4_26620 [XWN47123.1]
GH35 (2): ACRRQ4_22740 [XWN46416.1]; ACRRQ4_13605 [XWN50432.1]
GH36 (3): ACRRQ4_16610 [XWN50952.1]; ACRRQ4_07135 [XWN49215.1]; ACRRQ4_16590 [XWN45255.1]
GH38 (6): ACRRQ4_01040 [XWN48104.1]; ACRRQ4_25025 [XWN46834.1]; ACRRQ4_25040 [XWN46837.1]; ACRRQ4_14070 [XWN50514.1]; ACRRQ4_16895 [XWN45311.1]; ACRRQ4_01190 [XWN48132.1]
GH39 (1): ACRRQ4_15590 [XWN45072.1]
GH42 (5): ACRRQ4_24705 [XWN46774.1]; ACRRQ4_10755 [XWN49890.1]; ACRRQ4_10955 [XWN49927.1]; ACRRQ4_28330 [XWN47429.1]; ACRRQ4_22490 [XWN46368.1]
GH43 (9): ACRRQ4_12080 [XWN50141.1]; ACRRQ4_13880 [XWN50479.1]; ACRRQ4_06270 [XWN49050.1]; ACRRQ4_16725 [XWN45281.1]; ACRRQ4_16780 [XWN45289.1]; ACRRQ4_06245 [XWN50851.1]; ACRRQ4_15565 [XWN45068.1]; ACRRQ4_15945 [XWN45141.1]; ACRRQ4_06265 [XWN50852.1]
GH43+CBM13 (1): ACRRQ4_29525 [XWN47655.1]
GH43+CBM22+CBM91 (1): ACRRQ4_22285 [XWN46329.1]
GH43+CBM32 (1): ACRRQ4_15560 [XWN45067.1]
GH43+CBM32+CBM42 (1): ACRRQ4_30245 [XWN47790.1]
GH43+CBM42 (1): ACRRQ4_22735 [XWN46415.1]
GH43+CBM6 (1): ACRRQ4_14975 [XWN50689.1]
GH43+CBM6+CBM36 (1): ACRRQ4_22280 [XWN46328.1]
GH43+CBM91 (5): ACRRQ4_15970 [XWN45146.1]; ACRRQ4_14980 [XWN50690.1]; ACRRQ4_23310 [XWN46524.1]; ACRRQ4_06215 [XWN49041.1]; ACRRQ4_04365 [XWN48692.1]
GH43+GH43 (2): ACRRQ4_09895 [XWN49733.1]; ACRRQ4_15895 [XWN45131.1]
GH48+CBM3 (1): ACRRQ4_06120 [XWN49022.1]
GH51 (4): ACRRQ4_15375 [XWN50766.1]; ACRRQ4_06135 [XWN49025.1]; ACRRQ4_00575 [XWN48028.1]; ACRRQ4_13885 [XWN50480.1]
GH52 (1): ACRRQ4_17115 [XWN45353.1]
GH53 (2): ACRRQ4_25175 [XWN46861.1]; ACRRQ4_10750 [XWN49889.1]
GH67 (1): ACRRQ4_17110 [XWN45352.1]
GH74 (1): ACRRQ4_06775 [XWN49146.1]
GH74+CBM3 (1): ACRRQ4_10985 [XWN49933.1]
GH78 (1): ACRRQ4_18405 [XWN45593.1]
GH85 (1): ACRRQ4_25075 [XWN46843.1]
GH88 (1): ACRRQ4_02160 [XWN48276.1]
GH94 (2): ACRRQ4_28380 [XWN47439.1]; ACRRQ4_04440 [XWN48707.1]
GH95 (4): ACRRQ4_14575 [XWN50611.1]; ACRRQ4_16595 [XWN45256.1]; ACRRQ4_15190 [XWN50731.1]; ACRRQ4_26435 [XWN47088.1]
GH105 (8): ACRRQ4_14570 [XWN50610.1]; ACRRQ4_24455 [XWN46727.1]; ACRRQ4_23595 [XWN46577.1]; ACRRQ4_14555 [XWN50607.1]; ACRRQ4_29870 [XWN47720.1]; ACRRQ4_04315 [XWN48683.1]; ACRRQ4_01365 [XWN50809.1]; ACRRQ4_12380 [XWN50197.1]
GH106 (2): ACRRQ4_24465 [XWN46729.1]; ACRRQ4_16920 [XWN50955.1]
GH112 (1): ACRRQ4_04320 (GnpA) [XWN48684.1]
GH113 (1): ACRRQ4_29455 [XWN47641.1]
GH120 (1): ACRRQ4_30635 [XWN47867.1]
GH121 (1): ACRRQ4_16810 [XWN45295.1]
GH125 (3): ACRRQ4_25035 [XWN46836.1]; ACRRQ4_14050 [XWN50510.1]; ACRRQ4_05905 [XWN48980.1]
GH126 (1): ACRRQ4_29930 [XWN47731.1]
GH127 (1): ACRRQ4_16815 [XWN45296.1]
GH130 (3): ACRRQ4_18535 [XWN45618.1]; ACRRQ4_29485 [XWN47647.1]; ACRRQ4_29460 [XWN47642.1]
GH146 (1): ACRRQ4_04960 [XWN48804.1]
GH171 (1): ACRRQ4_02100 [XWN48266.1]
GH193 (1): ACRRQ4_18565 [XWN45624.1]
GHnc (2): ACRRQ4_15200 [XWN50733.1]; ACRRQ4_12650 [XWN50250.1]
GT1 (4): ACRRQ4_06720 (PssD) (fragment) [XWN49135.1]; ACRRQ4_01030 [XWN48102.1]; ACRRQ4_15780 [XWN45109.1]; ACRRQ4_06725 (PssE) (fragment) [XWN49136.1]
GT2 (26): ACRRQ4_24605 [XWN46755.1]; ACRRQ4_14175 [XWN50535.1]; ACRRQ4_02785 [XWN48395.1]; ACRRQ4_30530 [XWN47847.1]; ACRRQ4_13735 [XWN50453.1]; ACRRQ4_26315 [XWN47064.1]; ACRRQ4_08850 [XWN49533.1]; ACRRQ4_28150 [XWN47393.1]; ACRRQ4_08200 [XWN49410.1]; ACRRQ4_30535 [XWN47848.1]; ACRRQ4_24600 [XWN46754.1]; ACRRQ4_06735 [XWN49138.1]; ACRRQ4_24840 [XWN46799.1]; ACRRQ4_29130 [XWN47581.1]; ACRRQ4_24855 [XWN46802.1]; ACRRQ4_29915 [XWN47729.1]; ACRRQ4_24860 [XWN46803.1]; ACRRQ4_24865 [XWN46804.1]; ACRRQ4_29155 [XWN47586.1]; ACRRQ4_29150 [XWN47585.1]; ACRRQ4_29145 [XWN47584.1]; ACRRQ4_26310 [XWN51037.1]; ACRRQ4_20485 [XWN45995.1]; ACRRQ4_06745 [XWN49140.1]; ACRRQ4_07775 [XWN49329.1]; ACRRQ4_14090 [XWN50518.1]
GT4 (10): ACRRQ4_23545 [XWN46567.1]; ACRRQ4_24570 [XWN46748.1]; ACRRQ4_10510 [XWN50891.1]; ACRRQ4_08420 [XWN49452.1]; ACRRQ4_24585 [XWN46751.1]; ACRRQ4_29135 [XWN47582.1]; ACRRQ4_06730 [XWN49137.1]; ACRRQ4_24630 [XWN46759.1]; ACRRQ4_29410 [XWN47634.1]; ACRRQ4_19185 (BshA) [XWN45744.1]
GT5 (1): ACRRQ4_17775 (GlgA) [XWN45474.1]
GT26 (2): ACRRQ4_27940 [XWN47353.1]; ACRRQ4_01830 [XWN48235.1]
GT28 (3): ACRRQ4_08840 [XWN49531.1]; ACRRQ4_06655 [XWN49122.1]; ACRRQ4_21330 (MurG) [XWN46148.1]
GT35 (1): ACRRQ4_12810 [XWN50282.1]
GT51 (3): ACRRQ4_20765 [XWN46046.1]; ACRRQ4_18145 [XWN45543.1]; ACRRQ4_00550 [XWN48023.1]
GT119 (5): ACRRQ4_13120 [XWN50341.1]; ACRRQ4_21335 (SpovE) [XWN46149.1]; ACRRQ4_20715 (FtsW) [XWN46036.1]; ACRRQ4_28105 [XWN47385.1]; ACRRQ4_28100 [XWN47384.1]
GTnc (2): ACRRQ4_19740 [XWN45853.1]; ACRRQ4_06740 [XWN49139.1]
PL1 (2): ACRRQ4_29500 [XWN47650.1]; ACRRQ4_22480 [XWN46366.1]
PL3 (1): ACRRQ4_04700 [XWN48756.1]
PL4 (1): ACRRQ4_30360 [XWN47813.1]
PL9 (1): ACRRQ4_20375 [XWN45975.1]
PL10 (1): ACRRQ4_10550 (PelA) [XWN49851.1]
PL11 (2): ACRRQ4_05470 [XWN50842.1]; ACRRQ4_02835 [XWN48405.1]
PL11+CE12+CE12 (1): ACRRQ4_16015 [XWN45155.1]
PL15 (1): ACRRQ4_05585 [XWN48920.1]
PL33 (1): ACRRQ4_02150 [XWN48274.1]
PLnc (2): ACRRQ4_11165 (fragment) [XWN49964.1]; ACRRQ4_09685 [XWN49692.1]
CE2 (1): ACRRQ4_30305 [XWN47802.1]
CE4 (11): ACRRQ4_19500 [XWN45805.1]; ACRRQ4_03855 [XWN48596.1]; ACRRQ4_17745 [XWN45469.1]; ACRRQ4_10675 [XWN49874.1]; ACRRQ4_13015 [XWN50321.1]; ACRRQ4_01015 [XWN48099.1]; ACRRQ4_09410 (PdaA) [XWN49639.1]; ACRRQ4_11565 [XWN50042.1]; ACRRQ4_27075 (PdaB) [XWN47191.1]; ACRRQ4_23775 [XWN46610.1]; ACRRQ4_22210 [XWN46314.1]
CE4+CBM36 (1): ACRRQ4_12255 [XWN50173.1]
CE8 (1): ACRRQ4_29865 [XWN47719.1]
CE9 (1): ACRRQ4_24515 (NagA) [XWN46738.1]
CE12 (2): ACRRQ4_03755 [XWN50831.1]; ACRRQ4_12940 [XWN50913.1]
CE14 (1): ACRRQ4_19190 (Bshb1) [XWN45745.1]
CE20 (1): ACRRQ4_12075 [XWN50140.1]
CBM9 (1): ACRRQ4_09890 [XWN49732.1]
CBM12+GH18 (1): ACRRQ4_29860 [XWN47718.1]
CBM22 (1): ACRRQ4_16445 (fragment) [XWN45233.1]
CBM22+GH10+CBM9+CBM9 (2): ACRRQ4_16100 [XWN45172.1]; ACRRQ4_09330 [XWN49624.1]
CBM32 (1): ACRRQ4_09470 [XWN49651.1]
CBM32+CBM32 (1): ACRRQ4_09480 [XWN49653.1]
CBM32+CBM32+GH81+CBM32+CBM32+CBM32+CBM32 (1): ACRRQ4_22300 [XWN46331.1]
CBM32+GH53+CBM47 (1): ACRRQ4_18815 [XWN45671.1]
CBM34+GH13 (3): ACRRQ4_02705 [XWN48379.1]; ACRRQ4_17770 [XWN45473.1]; ACRRQ4_05045 [XWN48820.1]
CBM35+CBM35+CBM35+GH36 (1): ACRRQ4_16605 [XWN45258.1]
CBM35+GH26+CBM3 (1): ACRRQ4_17375 [XWN45400.1]
CBM48+GH13 (3): ACRRQ4_23570 (PulA) [XWN46572.1]; ACRRQ4_17780 (GlgB) [XWN45475.1]; ACRRQ4_23575 (PulA) [XWN46573.1]
CBM50 (9): ACRRQ4_18070 [XWN45530.1]; ACRRQ4_06530 [XWN49098.1]; ACRRQ4_02650 [XWN48369.1]; ACRRQ4_30140 [XWN47771.1]; ACRRQ4_17750 [XWN45470.1]; ACRRQ4_30710 [XWN47882.1]; ACRRQ4_24235 [XWN46686.1]; ACRRQ4_06355 [XWN49066.1]; ACRRQ4_06455 [XWN50854.1]
CBM50+CBM50 (2): ACRRQ4_24100 [XWN46660.1]; ACRRQ4_10145 [XWN49778.1]
CBM54+GH16+CBM4+CBM4+CBM6+CBM4+CBM4 (1): ACRRQ4_15685 [XWN45090.1]
CBM63 (1): ACRRQ4_22665 [XWN46402.1]
CBM66+CBM66+GH32+CBM66+CBM13 (1): ACRRQ4_16150 [XWN45181.1]
CBM66+GH43 (1): ACRRQ4_13500 [XWN50413.1]
CBM67 (1): ACRRQ4_22175 [XWN46307.1]
CBM67+GH78 (1): ACRRQ4_12085 [XWN50142.1]
CBM96 (1): ACRRQ4_09490 [XWN49655.1]
CBM96+CBM32+PL44 (1): ACRRQ4_05595 [XWN48922.1]
CBMnc (3): ACRRQ4_14195 [XWN50539.1]; ACRRQ4_08615 [XWN49488.1]; ACRRQ4_06190 [XWN49036.1]
CBMnc+CBMnc (1): ACRRQ4_09475 [XWN49652.1]